RNA processing > pre-mRNA splicing > U2-type-intron-specific major spliceosome > U2 small nuclear ribonucleoprotein particle (snRNP) > U2AF pre-RNA splicing auxiliary factor heterodimer > small subunit U2AF1/U2AF35
Trochodendron aralioides, MapMan bin assignment (PLAZA 5.0)

Identifier: 16.2.1.2.11.1
Parent bin: RNA processing > pre-mRNA splicing > U2-type-intron-specific major spliceosome > U2 small nuclear ribonucleoprotein particle (snRNP) > U2AF pre-RNA splicing auxiliary factor heterodimer

Genes assigned to this bin (7):
TAR633G0835 TAR625G0776 TAR381G1332 TAR636G2699 TAR633G2522 TAR636G0528 TAR623G1115
